Organism: Oryza brachyantha
Source: MapMan bin assignment (PLAZA 5.0)

Genes assigned to this bin (1):
- LOC102700586 (4-hydroxybenzoate polyprenyltransferase, mitochondrial)

MapMan bin: Coenzyme metabolism > prenylquinone biosynthesis > ubiquinone biosynthesis > 4-hydroxybenzoate:polyprenyl diphosphate transferase (COQ2)
Identifier: 7.8.3.1
Parent bin: Coenzyme metabolism > prenylquinone biosynthesis > ubiquinone biosynthesis
